Organism: Peptostreptococcus anaerobius 653-L. Proteins placed by automatic annotation (unreviewed entries).

Sub-pathway: carbamoyl phosphate from bicarbonate
Step 1 of 1: carbamoyl-phosphate synthase (glutamine-hydrolyzing) (EC 6.3.5.5). Genes: carA (HMPREF0631_0547, D3MTC7)
  hydrogencarbonate + L-glutamine + 2 ATP + H2O = carbamoyl phosphate + L-glutamate + 2 ADP + phosphate + 2 H(+) [RHEA:18633]
  L-glutamine + H2O = L-glutamate + NH4(+) [RHEA:15889]
Step 1 of 1: carbamoyl-phosphate synthase (glutamine-hydrolyzing) (EC 6.3.5.5); carbamoyl-phosphate synthase (ammonia) (EC 6.3.4.16). Genes: carB (HMPREF0631_0546, D3MTC6)
  hydrogencarbonate + L-glutamine + 2 ATP + H2O = carbamoyl phosphate + L-glutamate + 2 ADP + phosphate + 2 H(+) [RHEA:18633]
  hydrogencarbonate + NH4(+) + 2 ATP = carbamoyl phosphate + 2 ADP + phosphate + 2 H(+) [RHEA:18029]

Pathway: L-arginine biosynthesis (amino-acid biosynthesis) in Peptostreptococcus anaerobius 653-L.
